Squalene and cholesterol synthesis in Streptococcus parasanguinis ERR2221175
Subsystem of AGORA2 Streptococcus parasanguinis ERR2221175, a genome-scale metabolic model of Streptococcus parasanguinis ERR2221175, version 2.01. It holds 5 reactions and 5 genes.

reaction | equation | compartment | EC | gene rule | PMID
Hydroxymethylglutaryl CoA synthase | CoA + H+ + Hydroxymethylglutaryl-CoA <-> Acetoacetyl-CoA + Acetyl-CoA + H2O | cytosol | 2.3.3.10 | ERR2221175.contigs.RAST.CDS.363 | -
Mevalonate Kinase (ATP) Cytosol | ATP + (R)-mevalonate -> (R)-5-phosphonatomevalonate(3-) + ADP + H+ | cytosol | - | ERR2221175.contigs.RAST.CDS.1921 | -
Phosphomevalonate Kinase, Cytosol | (R)-5-phosphonatomevalonate(3-) + ATP -> (R)-5-Diphosphomevalonate + ADP | cytosol | - | ERR2221175.contigs.RAST.CDS.1923 | -
Diphosphomevalonate Decarboxylase, Cytosol | (R)-5-Diphosphomevalonate + ATP -> ADP + CO2 + Isopentenyl diphosphate + phosphate | cytosol | - | ERR2221175.contigs.RAST.CDS.1922 | -
Isopentenyl-Diphosphate D-Isomerase | Isopentenyl diphosphate <-> Dimethylallyl diphosphate | cytosol | 5.3.3.2 | ERR2221175.contigs.RAST.CDS.1924 | -

Genes: ERR2221175.contigs.RAST.CDS.1922, ERR2221175.contigs.RAST.CDS.363, ERR2221175.contigs.RAST.CDS.1924, ERR2221175.contigs.RAST.CDS.1921, ERR2221175.contigs.RAST.CDS.1923